L-proline degradation into L-glutamate in Xenorhabdus kozodoii

Class: Amino-acid degradation. Proteins placed by automatic annotation (unreviewed entries).

Sub-pathway: L-glutamate from L-proline
Step 2 of 2: L-glutamate gamma-semialdehyde dehydrogenase (EC 1.2.1.88); proline dehydrogenase (EC 1.5.5.2). Genes: Xkoz_01625 (A0A2D0LDN2)
  L-glutamate 5-semialdehyde + NAD(+) + H2O = L-glutamate + NADH + 2 H(+) [RHEA:30235]
  L-proline + a quinone = (S)-1-pyrroline-5-carboxylate + a quinol + H(+) [RHEA:23784]
